Organism: Juglans regia
Source: PlantRegMap (part 3 of 3)
Method: promoter scan with the factor's binding motif, no further support

Genes with the motif in their promoter, continued:
WALNUT_00020697, WALNUT_00020710, WALNUT_00020724, WALNUT_00020728, WALNUT_00020732, WALNUT_00020734, WALNUT_00020742, WALNUT_00020751, WALNUT_00020756, WALNUT_00020757, WALNUT_00020763, WALNUT_00020771, WALNUT_00020774, WALNUT_00020781, WALNUT_00020783, WALNUT_00020794, WALNUT_00020805, WALNUT_00020807, WALNUT_00020816, WALNUT_00020819, WALNUT_00020830, WALNUT_00020831, WALNUT_00020832, WALNUT_00020833, WALNUT_00020840,
WALNUT_00020845, WALNUT_00020853, WALNUT_00020855, WALNUT_00020862, WALNUT_00020863, WALNUT_00020871, WALNUT_00020875, WALNUT_00020885, WALNUT_00020905, WALNUT_00020917, WALNUT_00020925, WALNUT_00020934, WALNUT_00020936, WALNUT_00020945, WALNUT_00020946, WALNUT_00020953, WALNUT_00020955, WALNUT_00020972, WALNUT_00020995, WALNUT_00021011, WALNUT_00021016, WALNUT_00021017, WALNUT_00021023, WALNUT_00021024, WALNUT_00021039,
WALNUT_00021050, WALNUT_00021053, WALNUT_00021055, WALNUT_00021057, WALNUT_00021058, WALNUT_00021072, WALNUT_00021073, WALNUT_00021076, WALNUT_00021079, WALNUT_00021091, WALNUT_00021102, WALNUT_00021103, WALNUT_00021131, WALNUT_00021136, WALNUT_00021138, WALNUT_00021143, WALNUT_00021155, WALNUT_00021159, WALNUT_00021164, WALNUT_00021183, WALNUT_00021199, WALNUT_00021206, WALNUT_00021224, WALNUT_00021227, WALNUT_00021235,
WALNUT_00021252, WALNUT_00021282, WALNUT_00021285, WALNUT_00021286, WALNUT_00021287, WALNUT_00021289, WALNUT_00021290, WALNUT_00021303, WALNUT_00021323, WALNUT_00021337, WALNUT_00021339, WALNUT_00021343, WALNUT_00021347, WALNUT_00021353, WALNUT_00021360, WALNUT_00021362, WALNUT_00021364, WALNUT_00021368, WALNUT_00021372, WALNUT_00021390, WALNUT_00021408, WALNUT_00021409, WALNUT_00021412, WALNUT_00021414, WALNUT_00021418,
WALNUT_00021439, WALNUT_00021458, WALNUT_00021461, WALNUT_00021469, WALNUT_00021470, WALNUT_00021471, WALNUT_00021477, WALNUT_00021489, WALNUT_00021493, WALNUT_00021497, WALNUT_00021503, WALNUT_00021505, WALNUT_00021515, WALNUT_00021516, WALNUT_00021524, WALNUT_00021574, WALNUT_00021584, WALNUT_00021592, WALNUT_00021595, WALNUT_00021610, WALNUT_00021619, WALNUT_00021626, WALNUT_00021632, WALNUT_00021636, WALNUT_00021643,
WALNUT_00021646, WALNUT_00021676, WALNUT_00021679, WALNUT_00021711, WALNUT_00021713, WALNUT_00021714, WALNUT_00021721, WALNUT_00021725, WALNUT_00021736, WALNUT_00021739, WALNUT_00021741, WALNUT_00021747, WALNUT_00021749, WALNUT_00021755, WALNUT_00021762, WALNUT_00021763, WALNUT_00021769, WALNUT_00021776, WALNUT_00021784, WALNUT_00021786, WALNUT_00021799, WALNUT_00021800, WALNUT_00021805, WALNUT_00021806, WALNUT_00021808,
WALNUT_00021816, WALNUT_00021824, WALNUT_00021839, WALNUT_00021843, WALNUT_00021859, WALNUT_00021863, WALNUT_00021865, WALNUT_00021878, WALNUT_00021891, WALNUT_00021895, WALNUT_00021899, WALNUT_00021901, WALNUT_00021903, WALNUT_00021922, WALNUT_00021923, WALNUT_00021926, WALNUT_00021931, WALNUT_00021933, WALNUT_00021935, WALNUT_00021936, WALNUT_00021960, WALNUT_00021978, WALNUT_00021991, WALNUT_00021993, WALNUT_00022003,
WALNUT_00022006, WALNUT_00022013, WALNUT_00022023, WALNUT_00022029, WALNUT_00022030, WALNUT_00022034, WALNUT_00022040, WALNUT_00022053, WALNUT_00022056, WALNUT_00022060, WALNUT_00022067, WALNUT_00022070, WALNUT_00022075, WALNUT_00022085, WALNUT_00022087, WALNUT_00022099, WALNUT_00022110, WALNUT_00022130, WALNUT_00022140, WALNUT_00022145, WALNUT_00022161, WALNUT_00022162, WALNUT_00022178, WALNUT_00022180, WALNUT_00022191,
WALNUT_00022201, WALNUT_00022213, WALNUT_00022232, WALNUT_00022235, WALNUT_00022240, WALNUT_00022249, WALNUT_00022250, WALNUT_00022261, WALNUT_00022294, WALNUT_00022296, WALNUT_00022304, WALNUT_00022305, WALNUT_00022319, WALNUT_00022331, WALNUT_00022334, WALNUT_00022355, WALNUT_00022357, WALNUT_00022362, WALNUT_00022368, WALNUT_00022372, WALNUT_00022374, WALNUT_00022382, WALNUT_00022392, WALNUT_00022395, WALNUT_00022443,
WALNUT_00022446, WALNUT_00022454, WALNUT_00022455, WALNUT_00022466, WALNUT_00022469, WALNUT_00022475, WALNUT_00022477, WALNUT_00022481, WALNUT_00022488, WALNUT_00022517, WALNUT_00022524, WALNUT_00022533, WALNUT_00022539, WALNUT_00022543, WALNUT_00022545, WALNUT_00022599, WALNUT_00022601, WALNUT_00022603, WALNUT_00022604, WALNUT_00022616, WALNUT_00022625, WALNUT_00022629, WALNUT_00022635, WALNUT_00022648, WALNUT_00022649,
WALNUT_00022659, WALNUT_00022670, WALNUT_00022677, WALNUT_00022684, WALNUT_00022687, WALNUT_00022690, WALNUT_00022696, WALNUT_00022707, WALNUT_00022729, WALNUT_00022732, WALNUT_00022734, WALNUT_00022735, WALNUT_00022736, WALNUT_00022752, WALNUT_00022770, WALNUT_00022774, WALNUT_00022784, WALNUT_00022793, WALNUT_00022796, WALNUT_00022804, WALNUT_00022810, WALNUT_00022823, WALNUT_00022826, WALNUT_00022828, WALNUT_00022831,
WALNUT_00022841, WALNUT_00022843, WALNUT_00022844, WALNUT_00022845, WALNUT_00022854, WALNUT_00022859, WALNUT_00022861, WALNUT_00022867, WALNUT_00022873, WALNUT_00022888, WALNUT_00022897, WALNUT_00022905, WALNUT_00022914, WALNUT_00022915, WALNUT_00022919, WALNUT_00022923, WALNUT_00022924, WALNUT_00022925, WALNUT_00022928, WALNUT_00022941, WALNUT_00022945, WALNUT_00022950, WALNUT_00022968, WALNUT_00022977, WALNUT_00022984,
WALNUT_00022987, WALNUT_00022990, WALNUT_00022993, WALNUT_00022999, WALNUT_00023008, WALNUT_00023041, WALNUT_00023050, WALNUT_00023057, WALNUT_00023063, WALNUT_00023068, WALNUT_00023070, WALNUT_00023083, WALNUT_00023084, WALNUT_00023088, WALNUT_00023089, WALNUT_00023095, WALNUT_00023116, WALNUT_00023126, WALNUT_00023148, WALNUT_00023158, WALNUT_00023161, WALNUT_00023168, WALNUT_00023172, WALNUT_00023174, WALNUT_00023184,
WALNUT_00023191, WALNUT_00023197, WALNUT_00023208, WALNUT_00023220, WALNUT_00023224, WALNUT_00023231, WALNUT_00023234, WALNUT_00023235, WALNUT_00023251, WALNUT_00023260, WALNUT_00023273, WALNUT_00023278, WALNUT_00023281, WALNUT_00023285, WALNUT_00023292, WALNUT_00023296, WALNUT_00023299, WALNUT_00023301, WALNUT_00023314, WALNUT_00023333, WALNUT_00023338, WALNUT_00023343, WALNUT_00023344, WALNUT_00023345, WALNUT_00023347,
WALNUT_00023355, WALNUT_00023370, WALNUT_00023391, WALNUT_00023397, WALNUT_00023413, WALNUT_00023420, WALNUT_00023428, WALNUT_00023440, WALNUT_00023451, WALNUT_00023458, WALNUT_00023469, WALNUT_00023471, WALNUT_00023480, WALNUT_00023487, WALNUT_00023497, WALNUT_00023498, WALNUT_00023504, WALNUT_00023507, WALNUT_00023511, WALNUT_00023519, WALNUT_00023523, WALNUT_00023531, WALNUT_00023537, WALNUT_00023546, WALNUT_00023548,
WALNUT_00023553, WALNUT_00023564, WALNUT_00023571, WALNUT_00023578, WALNUT_00023582, WALNUT_00023591, WALNUT_00023594, WALNUT_00023596, WALNUT_00023605, WALNUT_00023615, WALNUT_00023616, WALNUT_00023619, WALNUT_00023624, WALNUT_00023626, WALNUT_00023628, WALNUT_00023632, WALNUT_00023637, WALNUT_00023641, WALNUT_00023648, WALNUT_00023649, WALNUT_00023650, WALNUT_00023657, WALNUT_00023659, WALNUT_00023666, WALNUT_00023679,
WALNUT_00023681, WALNUT_00023685, WALNUT_00023687, WALNUT_00023697, WALNUT_00023712, WALNUT_00023720, WALNUT_00023721, WALNUT_00023724, WALNUT_00023727, WALNUT_00023739, WALNUT_00023743, WALNUT_00023747, WALNUT_00023748, WALNUT_00023749, WALNUT_00023752, WALNUT_00023756, WALNUT_00023762, WALNUT_00023763, WALNUT_00023764, WALNUT_00023775, WALNUT_00023777, WALNUT_00023778, WALNUT_00023784, WALNUT_00023798, WALNUT_00023799,
WALNUT_00023801, WALNUT_00023803, WALNUT_00023806, WALNUT_00023808, WALNUT_00023822, WALNUT_00023833, WALNUT_00023834, WALNUT_00023839, WALNUT_00023841, WALNUT_00023854, WALNUT_00023873, WALNUT_00023894, WALNUT_00023902, WALNUT_00023911, WALNUT_00023916, WALNUT_00023922, WALNUT_00023924, WALNUT_00023929, WALNUT_00023938, WALNUT_00023952, WALNUT_00023956, WALNUT_00023962, WALNUT_00023976, WALNUT_00023982, WALNUT_00023989,
WALNUT_00023996, WALNUT_00024000, WALNUT_00024006, WALNUT_00024031, WALNUT_00024046, WALNUT_00024047, WALNUT_00024060, WALNUT_00024062, WALNUT_00024069, WALNUT_00024072, WALNUT_00024078, WALNUT_00024080, WALNUT_00024092, WALNUT_00024103, WALNUT_00024108, WALNUT_00024118, WALNUT_00024121, WALNUT_00024122, WALNUT_00024124, WALNUT_00024126, WALNUT_00024132, WALNUT_00024145, WALNUT_00024156, WALNUT_00024160, WALNUT_00024164,
WALNUT_00024166, WALNUT_00024167, WALNUT_00024169, WALNUT_00024173, WALNUT_00024204, WALNUT_00024210, WALNUT_00024214, WALNUT_00024218, WALNUT_00024219, WALNUT_00024224, WALNUT_00024233, WALNUT_00024235, WALNUT_00024251, WALNUT_00024258, WALNUT_00024260, WALNUT_00024261, WALNUT_00024269, WALNUT_00024299, WALNUT_00024302, WALNUT_00024308, WALNUT_00024322, WALNUT_00024331, WALNUT_00024337, WALNUT_00024343, WALNUT_00024350,
WALNUT_00024360, WALNUT_00024370, WALNUT_00024374, WALNUT_00024377, WALNUT_00024384, WALNUT_00024392, WALNUT_00024394, WALNUT_00024402, WALNUT_00024405, WALNUT_00024409, WALNUT_00024419, WALNUT_00024425, WALNUT_00024440, WALNUT_00024461, WALNUT_00024476, WALNUT_00024479, WALNUT_00024481, WALNUT_00024482, WALNUT_00024495, WALNUT_00024497, WALNUT_00024514, WALNUT_00024515, WALNUT_00024525, WALNUT_00024531, WALNUT_00024538,
WALNUT_00024544, WALNUT_00024547, WALNUT_00024552, WALNUT_00024559, WALNUT_00024577, WALNUT_00024589, WALNUT_00024591, WALNUT_00024593, WALNUT_00024595, WALNUT_00024598, WALNUT_00024599, WALNUT_00024611, WALNUT_00024616, WALNUT_00024618, WALNUT_00024643, WALNUT_00024644, WALNUT_00024649, WALNUT_00024656, WALNUT_00024658, WALNUT_00024659, WALNUT_00024667, WALNUT_00024675, WALNUT_00024679, WALNUT_00024680, WALNUT_00024689,
WALNUT_00024695, WALNUT_00024714, WALNUT_00024735, WALNUT_00024737, WALNUT_00024742, WALNUT_00024746, WALNUT_00024748, WALNUT_00024757, WALNUT_00024760, WALNUT_00024764, WALNUT_00024767, WALNUT_00024781, WALNUT_00024790, WALNUT_00024798, WALNUT_00024814, WALNUT_00024818, WALNUT_00024829, WALNUT_00024833, WALNUT_00024835, WALNUT_00024841, WALNUT_00024845, WALNUT_00024851, WALNUT_00024866, WALNUT_00024869, WALNUT_00024870,
WALNUT_00024889, WALNUT_00024895, WALNUT_00024909, WALNUT_00024910, WALNUT_00024928, WALNUT_00024930, WALNUT_00024938, WALNUT_00024941, WALNUT_00024954, WALNUT_00024969, WALNUT_00024979, WALNUT_00024980, WALNUT_00024982, WALNUT_00025017, WALNUT_00025024, WALNUT_00025040, WALNUT_00025044, WALNUT_00025045, WALNUT_00025046, WALNUT_00025053, WALNUT_00025059, WALNUT_00025060, WALNUT_00025089, WALNUT_00025093, WALNUT_00025104,
WALNUT_00025115, WALNUT_00025130, WALNUT_00025144, WALNUT_00025150, WALNUT_00025158, WALNUT_00025159, WALNUT_00025169, WALNUT_00025172, WALNUT_00025173, WALNUT_00025175, WALNUT_00025180, WALNUT_00025182, WALNUT_00025190, WALNUT_00025194, WALNUT_00025197, WALNUT_00025203, WALNUT_00025204, WALNUT_00025205, WALNUT_00025209, WALNUT_00025212, WALNUT_00025217, WALNUT_00025218, WALNUT_00025219, WALNUT_00025222, WALNUT_00025223,
WALNUT_00025236, WALNUT_00025254, WALNUT_00025255, WALNUT_00025256, WALNUT_00025257, WALNUT_00025262, WALNUT_00025280, WALNUT_00025308, WALNUT_00025310, WALNUT_00025326, WALNUT_00025342, WALNUT_00025343, WALNUT_00025361, WALNUT_00025362, WALNUT_00025370, WALNUT_00025380, WALNUT_00025381, WALNUT_00025417, WALNUT_00025420, WALNUT_00025423, WALNUT_00025427, WALNUT_00025433, WALNUT_00025440, WALNUT_00025441, WALNUT_00025442,
WALNUT_00025448, WALNUT_00025450, WALNUT_00025453, WALNUT_00025472, WALNUT_00025475, WALNUT_00025481, WALNUT_00025482, WALNUT_00025487, WALNUT_00025491, WALNUT_00025494, WALNUT_00025517, WALNUT_00025534, WALNUT_00025545, WALNUT_00025546, WALNUT_00025548, WALNUT_00025549, WALNUT_00025565, WALNUT_00025567, WALNUT_00025581, WALNUT_00025587, WALNUT_00025595, WALNUT_00025607, WALNUT_00025609, WALNUT_00025623, WALNUT_00025624,
WALNUT_00025625, WALNUT_00025628, WALNUT_00025632, WALNUT_00025633, WALNUT_00025643, WALNUT_00025648, WALNUT_00025655, WALNUT_00025659, WALNUT_00025661, WALNUT_00025675, WALNUT_00025682, WALNUT_00025698, WALNUT_00025711, WALNUT_00025715, WALNUT_00025723, WALNUT_00025734, WALNUT_00025739, WALNUT_00025749, WALNUT_00025752, WALNUT_00025758, WALNUT_00025760, WALNUT_00025768, WALNUT_00025776, WALNUT_00025792, WALNUT_00025801,
WALNUT_00025807, WALNUT_00025812, WALNUT_00025816, WALNUT_00025817, WALNUT_00025819, WALNUT_00025828, WALNUT_00025833, WALNUT_00025850, WALNUT_00025852, WALNUT_00025857, WALNUT_00025865, WALNUT_00025870, WALNUT_00025891, WALNUT_00025897, WALNUT_00025898, WALNUT_00025901, WALNUT_00025913, WALNUT_00025920, WALNUT_00025922, WALNUT_00025931, WALNUT_00025932, WALNUT_00025950, WALNUT_00025954, WALNUT_00025956, WALNUT_00025967,
WALNUT_00025980, WALNUT_00025989, WALNUT_00026002, WALNUT_00026008, WALNUT_00026012, WALNUT_00026018, WALNUT_00026027, WALNUT_00026036, WALNUT_00026042, WALNUT_00026045, WALNUT_00026062, WALNUT_00026070, WALNUT_00026071, WALNUT_00026077, WALNUT_00026084, WALNUT_00026091, WALNUT_00026097, WALNUT_00026100, WALNUT_00026104, WALNUT_00026105, WALNUT_00026108, WALNUT_00026110, WALNUT_00026121, WALNUT_00026160, WALNUT_00026167,
WALNUT_00026168, WALNUT_00026180, WALNUT_00026184, WALNUT_00026188, WALNUT_00026189, WALNUT_00026213, WALNUT_00026219, WALNUT_00026229, WALNUT_00026251, WALNUT_00026253, WALNUT_00026260, WALNUT_00026267, WALNUT_00026271, WALNUT_00026285, WALNUT_00026286, WALNUT_00026290, WALNUT_00026291, WALNUT_00026310, WALNUT_00026319, WALNUT_00026324, WALNUT_00026334, WALNUT_00026336, WALNUT_00026349, WALNUT_00026366, WALNUT_00026372,
WALNUT_00026387, WALNUT_00026388, WALNUT_00026389, WALNUT_00026390, WALNUT_00026434, WALNUT_00026437, WALNUT_00026438, WALNUT_00026440, WALNUT_00026456, WALNUT_00026458, WALNUT_00026464, WALNUT_00026467, WALNUT_00026470, WALNUT_00026475, WALNUT_00026481, WALNUT_00026499, WALNUT_00026503, WALNUT_00026507, WALNUT_00026511, WALNUT_00026535, WALNUT_00026565, WALNUT_00026566, WALNUT_00026571, WALNUT_00026572, WALNUT_00026575,
WALNUT_00026578, WALNUT_00026583, WALNUT_00026595, WALNUT_00026596, WALNUT_00026599, WALNUT_00026605, WALNUT_00026609, WALNUT_00026616, WALNUT_00026617, WALNUT_00026620, WALNUT_00026625, WALNUT_00026630, WALNUT_00026631, WALNUT_00026632, WALNUT_00026638, WALNUT_00026646, WALNUT_00026647, WALNUT_00026655, WALNUT_00026659, WALNUT_00026661, WALNUT_00026664, WALNUT_00026674, WALNUT_00026687, WALNUT_00026692, WALNUT_00026694,
WALNUT_00026701, WALNUT_00026715, WALNUT_00026721, WALNUT_00026722, WALNUT_00026726, WALNUT_00026738, WALNUT_00026740, WALNUT_00026745, WALNUT_00026747, WALNUT_00026749, WALNUT_00026766, WALNUT_00026775, WALNUT_00026792, WALNUT_00026804, WALNUT_00026813, WALNUT_00026819, WALNUT_00026835, WALNUT_00026839, WALNUT_00026844, WALNUT_00026846, WALNUT_00026859, WALNUT_00026866, WALNUT_00026869, WALNUT_00026870, WALNUT_00026884,
WALNUT_00026905, WALNUT_00026908, WALNUT_00026909, WALNUT_00026914, WALNUT_00026933, WALNUT_00026935, WALNUT_00026957, WALNUT_00026962, WALNUT_00026969, WALNUT_00026973, WALNUT_00026974, WALNUT_00026976, WALNUT_00026980, WALNUT_00026988, WALNUT_00026992, WALNUT_00026993, WALNUT_00026999, WALNUT_00027006, WALNUT_00027008, WALNUT_00027012, WALNUT_00027018, WALNUT_00027028, WALNUT_00027030, WALNUT_00027033, WALNUT_00027040,
WALNUT_00027042, WALNUT_00027043, WALNUT_00027055, WALNUT_00027063, WALNUT_00027070, WALNUT_00027082, WALNUT_00027103, WALNUT_00027120, WALNUT_00027124, WALNUT_00027127, WALNUT_00027145, WALNUT_00027149, WALNUT_00027169, WALNUT_00027172, WALNUT_00027182, WALNUT_00027183, WALNUT_00027184, WALNUT_00027192, WALNUT_00027200, WALNUT_00027205, WALNUT_00027207, WALNUT_00027210, WALNUT_00027214, WALNUT_00027251, WALNUT_00027252,
WALNUT_00027258, WALNUT_00027261, WALNUT_00027262, WALNUT_00027263, WALNUT_00027269, WALNUT_00027282, WALNUT_00027291, WALNUT_00027301, WALNUT_00027303, WALNUT_00027304, WALNUT_00027313, WALNUT_00027314, WALNUT_00027316, WALNUT_00027320, WALNUT_00027339, WALNUT_00027351, WALNUT_00027355, WALNUT_00027365, WALNUT_00027375, WALNUT_00027376, WALNUT_00027416, WALNUT_00027421, WALNUT_00027422, WALNUT_00027429, WALNUT_00027437,
WALNUT_00027439, WALNUT_00027454, WALNUT_00027455, WALNUT_00027466, WALNUT_00027468, WALNUT_00027477, WALNUT_00027478, WALNUT_00027518, WALNUT_00027519, WALNUT_00027523, WALNUT_00027539, WALNUT_00027569, WALNUT_00027572, WALNUT_00027579, WALNUT_00027587, WALNUT_00027593, WALNUT_00027617, WALNUT_00027623, WALNUT_00027662, WALNUT_00027664, WALNUT_00027670, WALNUT_00027671, WALNUT_00027677, WALNUT_00027679, WALNUT_00027680,
WALNUT_00027710, WALNUT_00027717, WALNUT_00027720, WALNUT_00027725, WALNUT_00027726, WALNUT_00027728, WALNUT_00027729, WALNUT_00027735, WALNUT_00027750, WALNUT_00027753, WALNUT_00027756, WALNUT_00027758, WALNUT_00027767, WALNUT_00027769, WALNUT_00027777, WALNUT_00027782, WALNUT_00027788, WALNUT_00027791, WALNUT_00027794, WALNUT_00027814, WALNUT_00027817, WALNUT_00027819, WALNUT_00027822, WALNUT_00027823, WALNUT_00027829,
WALNUT_00027831, WALNUT_00027865, WALNUT_00027873, WALNUT_00027887, WALNUT_00027897, WALNUT_00027899, WALNUT_00027900, WALNUT_00027903, WALNUT_00027905, WALNUT_00027915, WALNUT_00027920, WALNUT_00027932, WALNUT_00027938, WALNUT_00027940, WALNUT_00027950, WALNUT_00027955, WALNUT_00027960, WALNUT_00027970, WALNUT_00027972, WALNUT_00027974, WALNUT_00027978, WALNUT_00027981, WALNUT_00027998, WALNUT_00028003, WALNUT_00028015,
WALNUT_00028017, WALNUT_00028019, WALNUT_00028025, WALNUT_00028044, WALNUT_00028065, WALNUT_00028069, WALNUT_00028070, WALNUT_00028074, WALNUT_00028078, WALNUT_00028089, WALNUT_00028095, WALNUT_00028112, WALNUT_00028119, WALNUT_00028123, WALNUT_00028129, WALNUT_00028136, WALNUT_00028163, WALNUT_00028166, WALNUT_00028175, WALNUT_00028178, WALNUT_00028185, WALNUT_00028186, WALNUT_00028213, WALNUT_00028215, WALNUT_00028226,
WALNUT_00028238, WALNUT_00028243, WALNUT_00028244, WALNUT_00028245, WALNUT_00028252, WALNUT_00028267, WALNUT_00028293, WALNUT_00028298, WALNUT_00028303, WALNUT_00028304, WALNUT_00028336, WALNUT_00028337, WALNUT_00028340, WALNUT_00028357, WALNUT_00028366, WALNUT_00028367, WALNUT_00028380, WALNUT_00028396, WALNUT_00028399, WALNUT_00028404, WALNUT_00028428, WALNUT_00028450, WALNUT_00028452, WALNUT_00028454, WALNUT_00028459,
WALNUT_00028460, WALNUT_00028461, WALNUT_00028467, WALNUT_00028468, WALNUT_00028477, WALNUT_00028494, WALNUT_00028498, WALNUT_00028510, WALNUT_00028516, WALNUT_00028520, WALNUT_00028539, WALNUT_00028543, WALNUT_00028549, WALNUT_00028552, WALNUT_00028554, WALNUT_00028555, WALNUT_00028564, WALNUT_00028574, WALNUT_00028593, WALNUT_00028599, WALNUT_00028602, WALNUT_00028608, WALNUT_00028610, WALNUT_00028617, WALNUT_00028628,
WALNUT_00028631, WALNUT_00028635, WALNUT_00028641, WALNUT_00028652, WALNUT_00028660, WALNUT_00028664, WALNUT_00028669, WALNUT_00028671, WALNUT_00028697, WALNUT_00028701, WALNUT_00028704, WALNUT_00028725, WALNUT_00028742, WALNUT_00028747, WALNUT_00028756, WALNUT_00028757, WALNUT_00028760, WALNUT_00028765, WALNUT_00028767, WALNUT_00028773, WALNUT_00028779, WALNUT_00028786, WALNUT_00028792, WALNUT_00028795, WALNUT_00028800,
WALNUT_00028802, WALNUT_00028807, WALNUT_00028816, WALNUT_00028817, WALNUT_00028858, WALNUT_00028871, WALNUT_00028880, WALNUT_00028893, WALNUT_00028895, WALNUT_00028905, WALNUT_00028907, WALNUT_00028912, WALNUT_00028915, WALNUT_00028917, WALNUT_00028930, WALNUT_00028944, WALNUT_00028954, WALNUT_00028955, WALNUT_00028984, WALNUT_00028996, WALNUT_00029004, WALNUT_00029013, WALNUT_00029023, WALNUT_00029043, WALNUT_00029048,
WALNUT_00029061, WALNUT_00029065, WALNUT_00029066, WALNUT_00029067, WALNUT_00029082, WALNUT_00029085, WALNUT_00029090, WALNUT_00029096, WALNUT_00029099, WALNUT_00029121, WALNUT_00029146, WALNUT_00029155, WALNUT_00029163, WALNUT_00029168, WALNUT_00029198, WALNUT_00029207, WALNUT_00029211, WALNUT_00029213, WALNUT_00029225, WALNUT_00029243, WALNUT_00029252, WALNUT_00029259, WALNUT_00029264, WALNUT_00029282, WALNUT_00029290,
WALNUT_00029315, WALNUT_00029316, WALNUT_00029320, WALNUT_00029326, WALNUT_00029336, WALNUT_00029345, WALNUT_00029358, WALNUT_00029364, WALNUT_00029377, WALNUT_00029379, WALNUT_00029384, WALNUT_00029395, WALNUT_00029402, WALNUT_00029410, WALNUT_00029422, WALNUT_00029435, WALNUT_00029455, WALNUT_00029457, WALNUT_00029459, WALNUT_00029473, WALNUT_00029485, WALNUT_00029502, WALNUT_00029503, WALNUT_00029508, WALNUT_00029509,
WALNUT_00029511, WALNUT_00029512, WALNUT_00029541, WALNUT_00029542, WALNUT_00029543, WALNUT_00029565, WALNUT_00029569, WALNUT_00029576, WALNUT_00029580, WALNUT_00029591, WALNUT_00029600, WALNUT_00029603, WALNUT_00029612, WALNUT_00029630, WALNUT_00029637, WALNUT_00029642, WALNUT_00029647, WALNUT_00029652, WALNUT_00029655, WALNUT_00029678, WALNUT_00029679, WALNUT_00029703, WALNUT_00029707, WALNUT_00029710, WALNUT_00029713,
WALNUT_00029715, WALNUT_00029717, WALNUT_00029721, WALNUT_00029724, WALNUT_00029745, WALNUT_00029751, WALNUT_00029756, WALNUT_00029761, WALNUT_00029769, WALNUT_00029772, WALNUT_00029775, WALNUT_00029789, WALNUT_00029791, WALNUT_00029794, WALNUT_00029797, WALNUT_00029811, WALNUT_00029814, WALNUT_00029815, WALNUT_00029825, WALNUT_00029834, WALNUT_00029835, WALNUT_00029849, WALNUT_00029868, WALNUT_00029871, WALNUT_00029887,
WALNUT_00029890, WALNUT_00029908, WALNUT_00029911, WALNUT_00029932, WALNUT_00029953, WALNUT_00029958, WALNUT_00029961, WALNUT_00029979, WALNUT_00030001, WALNUT_00030004, WALNUT_00030018, WALNUT_00030033, WALNUT_00030040, WALNUT_00030046, WALNUT_00030051, WALNUT_00030059, WALNUT_00030063, WALNUT_00030064, WALNUT_00030082, WALNUT_00030089, WALNUT_00030091, WALNUT_00030104, WALNUT_00030115, WALNUT_00030119, WALNUT_00030145,
WALNUT_00030158, WALNUT_00030162, WALNUT_00030165, WALNUT_00030167, WALNUT_00030169, WALNUT_00030172, WALNUT_00030183, WALNUT_00030186, WALNUT_00030198, WALNUT_00030199, WALNUT_00030200, WALNUT_00030206, WALNUT_00030224, WALNUT_00030237, WALNUT_00030245, WALNUT_00030262, WALNUT_00030270, WALNUT_00030283, WALNUT_00030285, WALNUT_00030292, WALNUT_00030312, WALNUT_00030318, WALNUT_00030345, WALNUT_00030360, WALNUT_00030362,
WALNUT_00030364, WALNUT_00030403, WALNUT_00030426, WALNUT_00030446, WALNUT_00030447, WALNUT_00030451, WALNUT_00030457, WALNUT_00030464, WALNUT_00030465, WALNUT_00030483, WALNUT_00030496, WALNUT_00030501, WALNUT_00030507, WALNUT_00030514, WALNUT_00030517, WALNUT_00030520, WALNUT_00030549, WALNUT_00030558, WALNUT_00030559, WALNUT_00030570, WALNUT_00030578, WALNUT_00030586, WALNUT_00030603, WALNUT_00030607, WALNUT_00030609,
WALNUT_00030622, WALNUT_00030634, WALNUT_00030640, WALNUT_00030642, WALNUT_00030648, WALNUT_00030654, WALNUT_00030655, WALNUT_00030677, WALNUT_00030691, WALNUT_00030697, WALNUT_00030711, WALNUT_00030723, WALNUT_00030737, WALNUT_00030745, WALNUT_00030753, WALNUT_00030774, WALNUT_00030779, WALNUT_00030781, WALNUT_00030785, WALNUT_00030791, WALNUT_00030796, WALNUT_00030830, WALNUT_00030837, WALNUT_00030840, WALNUT_00030841,
WALNUT_00030859, WALNUT_00030869, WALNUT_00030872, WALNUT_00030873, WALNUT_00030895, WALNUT_00030896, WALNUT_00030907, WALNUT_00030916, WALNUT_00030917, WALNUT_00030935, WALNUT_00030944, WALNUT_00030949, WALNUT_00030956, WALNUT_00030958, WALNUT_00030970, WALNUT_00030976, WALNUT_00030977, WALNUT_00030985, WALNUT_00031019, WALNUT_00031025, WALNUT_00031062, WALNUT_00031068, WALNUT_00031112, WALNUT_00031115, WALNUT_00031139,
WALNUT_00031144, WALNUT_00031185, WALNUT_00031191, WALNUT_00031212, WALNUT_00031218, WALNUT_00031221, WALNUT_00031222, WALNUT_00031236, WALNUT_00031238, WALNUT_00031239, WALNUT_00031243, WALNUT_00031251, WALNUT_00031253, WALNUT_00031257, WALNUT_00031258, WALNUT_00031299, WALNUT_00031303, WALNUT_00031305, WALNUT_00031315, WALNUT_00031317, WALNUT_00031345, WALNUT_00031347, WALNUT_00031363, WALNUT_00031366, WALNUT_00031368,
WALNUT_00031369, WALNUT_00031374, WALNUT_00031376, WALNUT_00031377, WALNUT_00031380, WALNUT_00031410, WALNUT_00031437, WALNUT_00031458, WALNUT_00031473, WALNUT_00031482, WALNUT_00031507, WALNUT_00031526, WALNUT_00031530, WALNUT_00031539, WALNUT_00031555, WALNUT_00031568, WALNUT_00031576, WALNUT_00031589, WALNUT_00031610, WALNUT_00031633, WALNUT_00031699, WALNUT_00031707, WALNUT_00031714, WALNUT_00031717, WALNUT_00031727,
WALNUT_00031729, WALNUT_00031730, WALNUT_00031736, WALNUT_00031740, WALNUT_00031765, WALNUT_00031791, WALNUT_00031794, WALNUT_00031795, WALNUT_00031823, WALNUT_00031830, WALNUT_00031846, WALNUT_00031847, WALNUT_00031852, WALNUT_00031896, WALNUT_00031916, WALNUT_00031921, WALNUT_00031940, WALNUT_00031947, WALNUT_00031956, WALNUT_00031960, WALNUT_00031966, WALNUT_00032002, WALNUT_00032015, WALNUT_00032016, WALNUT_00032036,
WALNUT_00032046, WALNUT_00032064, WALNUT_00032066, WALNUT_00032069, WALNUT_00032076, WALNUT_00032082, WALNUT_00032083, WALNUT_00032085, WALNUT_00032093, WALNUT_00032098, WALNUT_00032113, WALNUT_00032114, WALNUT_00032124, WALNUT_00032130, WALNUT_00032157, WALNUT_00032237, WALNUT_00032240, WALNUT_00032276, WALNUT_00032278, WALNUT_00032300, WALNUT_00032304, WALNUT_00032325, WALNUT_00032343, WALNUT_00032367, WALNUT_00032395,
WALNUT_00032400, WALNUT_00032416, WALNUT_00032420, WALNUT_00032439, WALNUT_00032445, WALNUT_00032457

Regulon: WALNUT_00031458 targets
